Galactose metabolism in Phaeosphaeria nodorum (strain SN15 / ATCC MYA-4574 / FGSC 10173)
Subsystem of Path2Models BMID000000140937, a genome-scale metabolic model of Phaeosphaeria nodorum (strain SN15 / ATCC MYA-4574 / FGSC 10173). It holds 25 reactions and 23 genes.
The model assigns no subsystems; reactions are grouped by the KEGG pathway of their KEGG reaction, so a group may be only a fragment of its pathway. Arrows are two-way because the pipeline did not curate directions.

1. alpha-D-Glucose 1-phosphate 1,6-phosphomutase (MNXR34277_i), EC 5.4.2.10, 5.4.2.2, 5.4.2.5, 5.4.2.6, 5.4.2.8
   alpha-D-glucose 6-phosphate(2-) ⇌ alpha-D-glucose 1-phosphate(2-)  (intracellular)
   Genes: SNOG_03143 or SNOG_08437

2. UTP:alpha-D-glucose-1-phosphate uridylyltransferase (MNXR37123_i), EC 2.7.7.9
   H(+) + diphosphate(3-) + UDP-D-glucose(2-) ⇌ H(+) + UTP (3-) + alpha-D-glucose 1-phosphate(2-)  (intracellular)
   Genes: SNOG_09845

3. UDP-glucose:alpha-D-galactose-1-phosphate uridylyltransferase (MNXR56013_i), EC 2.7.7.12
   alpha-D-galactose 1-phosphate(2-) + UDP-D-glucose(2-) ⇌ alpha-D-glucose 1-phosphate(2-) + UDP-alpha-D-galactose  (intracellular)
   Genes: SNOG_13631

4. UDP-glucose 4-epimerase (MNXR55998_i), EC 5.1.3.2
   UDP-D-glucose(2-) ⇌ UDP-alpha-D-galactose  (intracellular)
   Genes: SNOG_14043 or SNOG_14228

5. UTP:alpha-D-galactose-1-phosphate uridylyltransferase (MNXR55540_i), EC 2.7.7.10
   H(+) + diphosphate(3-) + UDP-alpha-D-galactose ⇌ H(+) + UTP (3-) + alpha-D-galactose 1-phosphate(2-)  (intracellular)
   Genes: SNOG_13631

6. ATP:D-galactose 1-phosphotransferase (MNXR32659_i), EC 2.7.1.6
   H(+) + alpha-D-galactose 1-phosphate(2-) + ADP ⇌ ATP + D-galactopyranose  (intracellular)
   Genes: SNOG_07966

7. R03634 (MNXR35877_i), EC 3.2.1.22
   raffinose + D-galactopyranose ⇌ stachyose + H2O  (intracellular)
   Genes: SNOG_00615 or SNOG_06073 or SNOG_14716

8. Stachyose fructohydrolase (MNXR59507_i), EC 3.2.1.26
   stachyose + H2O ⇌ beta-D-fructofuranose + manninotriose  (intracellular)
   Genes: SNOG_11049 or SNOG_12253

9. R05549 (MNXR59878_i), EC 3.2.1.22
   melibiose + D-galactopyranose ⇌ manninotriose + H2O  (intracellular)
   Genes: SNOG_00615 or SNOG_06073 or SNOG_14716

10. sucrose glucohydrolase (MNXR55928_i), EC 3.2.1.10, 3.2.1.20, 3.2.1.26, 3.2.1.48
   sucrose + H2O ⇌ beta-D-fructofuranose + D-glucopyranose  (intracellular)
   Genes: SNOG_06620 or SNOG_07977 or SNOG_11356 or SNOG_15978

11. Raffinose fructohydrolase (MNXR55876_i), EC 3.2.1.26
   H2O + raffinose ⇌ melibiose + beta-D-fructofuranose  (intracellular)
   Genes: SNOG_11049 or SNOG_12253

12. melibiose galactohydrolase (MNXR31035_i), EC 3.2.1.20, 3.2.1.22
   melibiose + H2O ⇌ D-glucopyranose + D-galactopyranose  (intracellular)
   Genes: SNOG_00615 or SNOG_06073 or SNOG_14716

13. Raffinose galactohydrolase (MNXR32322_i), EC 3.2.1.22
   H2O + raffinose ⇌ sucrose + D-galactopyranose  (intracellular)
   Genes: SNOG_00615 or SNOG_06073 or SNOG_14716

14. Galactosylglycerol galactohydrolase (MNXR31560_i), EC 3.2.1.22
   H2O + 3-beta-D-galactosyl-sn-glycerol ⇌ alditol + D-galactopyranose  (intracellular)
   Genes: SNOG_00615 or SNOG_06073 or SNOG_14716

15. Epimelibiose galactohydrolase (MNXR31168_i), EC 3.2.1.22
   H2O + Epimelibiose ⇌ D-mannopyranose + D-galactopyranose  (intracellular)
   Genes: SNOG_00615 or SNOG_06073 or SNOG_14716

16. Melibiitol galactohydrolase (MNXR55703_i), EC 3.2.1.22
   H2O + 1-O-β-D-glucopyranosyl-D-mannitol ⇌ D-glucitol + D-galactopyranose  (intracellular)
   Genes: SNOG_00615 or SNOG_06073 or SNOG_14716

17. 3-O-alpha-D-Galactosyl-1D-myo-inositol galactohydrolase (MNXR31508_i), EC 3.2.1.22
   H2O + alpha-D-galactosyl-(1->3)-1D-myo-inositol ⇌ myo-inositol + D-galactopyranose  (intracellular)
   Genes: SNOG_00615 or SNOG_06073 or SNOG_14716

18. D-Galactose:oxygen 6-oxidoreductase (MNXR35564_i), EC 1.1.3.9
   H2O + dioxygen + D-galactopyranose ⇌ H(+) + D-galactonate + hydrogen peroxide  (intracellular)
   Genes: SNOG_02246 or SNOG_11576 or SNOG_15302

19. D-Galactonate hydro-lyase (MNXR2500_i), EC 4.2.1.6
   D-galactonate ⇌ 2-dehydro-3-deoxy-D-galactonate + H2O  (intracellular)
   Genes: SNOG_09633

20. UTP:D-Tagatose 6-phosphate 1-phosphotransferase (MNXR59464_i), EC 2.7.1.11
   2 H(+) + D-tagatose 1,6-bisphosphate + UDP ⇌ UTP (3-) + D-tagatofuranose 6-phosphate(2-)  (intracellular)
   Genes: SNOG_02539

21. ATP:D-tagatose-6-phosphate 1-phosphotransferase (MNXR4173_i), EC 2.7.1.11, 2.7.1.144, 2.7.1.145, 2.7.1.56
   H(+) + D-tagatose 1,6-bisphosphate + ADP ⇌ ATP + D-tagatofuranose 6-phosphate(2-)  (intracellular)
   Genes: SNOG_02539

22. CTP:D-Tagatose 6-phosphate 1-phosphotransferase (MNXR59463_i), EC 2.7.1.11
   2 H(+) + D-tagatose 1,6-bisphosphate + CDP ⇌ CTP(3-) + D-tagatofuranose 6-phosphate(2-)  (intracellular)
   Genes: SNOG_02539

23. ITP:D-Tagatose 6-phosphate 1-phosphotransferase (MNXR59465_i), EC 2.7.1.11
   2 H(+) + D-tagatose 1,6-bisphosphate + IDP ⇌ ITP(3-) + D-tagatofuranose 6-phosphate(2-)  (intracellular)
   Genes: SNOG_02539

24. ATP:alpha-D-glucose 6-phosphotransferase (MNXR14890_i), EC 2.7.1.1, 2.7.1.2
   H(+) + alpha-D-glucose 6-phosphate(2-) + ADP ⇌ ATP + alpha-D-glucose  (intracellular)
   Genes: SNOG_09534 or SNOG_15620

25. alpha-D-Glucose 6-phosphate phosphohydrolase (MNXR14892_i), EC 3.1.3.9
   H2O + alpha-D-glucose 6-phosphate(2-) ⇌ phosphate + alpha-D-glucose  (intracellular)
   Genes: SNOG_09534 or SNOG_15620